# Virion - Herpesvirus - Echinococcus granulosus (hydatid tapeworm)
KEGG pathway egl03266
Organism: Echinococcus granulosus (hydatid tapeworm) (Eukaryotes > Animals > other Protostomes > Flatworms)
Projected from a reference pathway through KEGG orthologs, so not all of it need apply to this organism.
Only part of this genome's gene assignments is listed here.
Class: Genetic Information Processing > Information processing in viruses

Genes:
- EGR_05548: Insulin-degrading enzyme [K01408; EC 3.4.24.56]
- EGR_09156: Integrin alpha-5 [K06484]
